Transport in Fervidobacterium nodosum Rt17 B1
Subsystem of EMBL GEMs Fervidobacterium nodosum Rt17 B1, a genome-scale metabolic model of Fervidobacterium nodosum Rt17 B1. It holds 62 reactions and 50 genes.
The model file names no subsystems; reactions are grouped by the subsystem or pathway that their identifiers have in BiGG, VMH, KEGG or MetaCyc, so a group may be only a fragment of its pathway.

reaction | equation | compartment | EC | gene rule | PMID
4 aminobenzoate extracellular to cytosol | 4-Aminobenzoate [extracellular space] <-> 4-Aminobenzoate [cytosol] | several | - | - | -
L-alanine transport via ABC system | ATP [cytosol] + H2O [cytosol] + L-Alanine [extracellular space] -> ADP [cytosol] + L-Alanine [cytosol] + H+ [cytosol] + Phosphate [cytosol] | several | - | WP_011994616.1 and WP_011994618.1 and WP_011994619.1 and WP_011994620.1 and WP_011994621.1 | -
L-arabinose transport via ABC system | ATP [cytosol] + H2O [cytosol] + L-Arabinose [extracellular space] -> ADP [cytosol] + L-Arabinose [cytosol] + H+ [cytosol] + Phosphate [cytosol] | several | 3.6.3.17 | - | -
Oligo-cellulose (6) transport via ABC system | ATP [cytosol] + H2O [cytosol] + Cellulose (n=6 repeating units) [extracellular space] -> ADP [cytosol] + H+ [cytosol] + Phosphate [cytosol] + Cellulose (n=6 repeating units) [cytosol] | several | - | WP_011994701.1 and WP_011994702.1 and WP_011994703.1 and WP_011994704.1 and WP_011994705.1 | -
Oligo-cellulose transport via ABC system | ATP [cytosol] + H2O [cytosol] + Cellulose (n=4 repeating units) [extracellular space] -> ADP [cytosol] + H+ [cytosol] + Phosphate [cytosol] + Cellulose (n=4 repeating units) [cytosol] | several | - | WP_011994701.1 and WP_011994702.1 and WP_011994703.1 and WP_011994704.1 and WP_011994705.1 | -
Cellobiose transport via ATP transporter | ATP [cytosol] + H2O [cytosol] + Cellobiose [extracellular space] -> ADP [cytosol] + H+ [cytosol] + Phosphate [cytosol] + Cellobiose [cytosol] | several | - | WP_011994701.1 and WP_011994702.1 and WP_011994703.1 and WP_011994704.1 and WP_011994705.1 | -
Citrulline reversible transport via proton symport | H+ [extracellular space] + L-Citrulline [extracellular space] <-> L-Citrulline [cytosol] + H+ [cytosol] | several | - | - | -
Cobalt (Co+2) transport via diffusion (extracellular to cytoplasm) | Co2+ [cytosol] <-> Co2+ [extracellular space] | several | - | - | -
Cytosine transport in via proton symport | Cytosine [extracellular space] + H+ [extracellular space] -> Cytosine [cytosol] + H+ [cytosol] | several | - | - | -
L cystine transport via ABC system | ATP [cytosol] + H2O [cytosol] + L-Cystathionine [extracellular space] -> ADP [cytosol] + L-Cystathionine [cytosol] + H+ [cytosol] + Phosphate [cytosol] | several | - | - | -
Dodecanoate transport via proton symport | Dodecanoate (n-C12:0) [periplasm] + H+ [periplasm] -> Dodecanoate (n-C12:0) [cytosol] + H+ [cytosol] | several | - | - | -
Dihydroxyacetone transport via facilitated diffusion | Dihydroxyacetone [extracellular space] <-> Dihydroxyacetone [cytosol] | several | - | - | -
Iron (II) transport via ABC system | ATP [cytosol] + H2O [cytosol] + Fe2+ [extracellular space] -> ADP [cytosol] + Fe2+ [cytosol] + H+ [cytosol] + Phosphate [cytosol] | several | - | WP_011993447.1 or WP_011993551.1 | -
Iron (III) transport via ABC system | ATP [cytosol] + H2O [cytosol] + Fe3+ [extracellular space] -> ADP [cytosol] + Fe3+ [cytosol] + H+ [cytosol] + Phosphate [cytosol] | several | 3.6.3.30 | WP_011993445.1 and WP_011994251.1 and WP_049750984.1 | -
D-galactose transport via ABC system | ATP [cytosol] + H2O [cytosol] + D-Galactose [extracellular space] -> ADP [cytosol] + D-Galactose [cytosol] + H+ [cytosol] + Phosphate [cytosol] | several | 3.6.3.17 | WP_011993949.1 and WP_011993951.1 and WP_083756795.1 | -
D-glucose transport via ABC system | ATP [cytosol] + H2O [cytosol] + D-Glucose [extracellular space] -> ADP [cytosol] + D-Glucose [cytosol] + H+ [cytosol] + Phosphate [cytosol] | several | 3.6.3.17 | (WP_011993353.1 and WP_011993633.1 and WP_049751078.1) or (WP_011993949.1 and WP_011993951.1 and WP_083756795.1) | -
D-gluconate transport via proton symport, reversible | D-Gluconate [extracellular space] + H+ [extracellular space] <-> D-Gluconate [cytosol] + H+ [cytosol] | several | - | - | -
D-glucuronate transport via proton symport, reversible | D-Glucuronate [extracellular space] + H+ [extracellular space] <-> D-Glucuronate [cytosol] + H+ [cytosol] | several | - | - | -
L-glutamate transport via ABC system | ATP [cytosol] + H2O [cytosol] + L-Glutamate [extracellular space] -> ADP [cytosol] + L-Glutamate [cytosol] + H+ [cytosol] + Phosphate [cytosol] | several | 3.6.3.21 | WP_011994220.1 and WP_011994221.1 | -
Glucan transport via ATP transporter | ATP [cytosol] + H2O [cytosol] + Beta-1,3/1,4-glucan (Barley, n=6, Glc beta1->3,4 Glc) [extracellular space] -> ADP [cytosol] + H+ [cytosol] + Phosphate [cytosol] + Beta-1,3/1,4-glucan (Barley, n=6, Glc beta1->3,4 Glc) [cytosol] | several | - | - | -
Glucan transport via ATP transporter | ATP [cytosol] + H2O [cytosol] + Beta-1,3/1,4-glucan (Barley, n=4, Glc beta1->3,4 Glc) [extracellular space] -> ADP [cytosol] + H+ [cytosol] + Phosphate [cytosol] + Beta-1,3/1,4-glucan (Barley, n=4, Glc beta1->3,4 Glc) [cytosol] | several | - | - | -
Bicarbonate transport via ABC | ATP [cytosol] + H2O [cytosol] + Bicarbonate [extracellular space] -> ADP [cytosol] + H+ [cytosol] + Bicarbonate [cytosol] + Phosphate [cytosol] | several | - | WP_011993431.1 and WP_011993433.1 and WP_041257036.1 | -
Hexadecanoate transport via proton symport | H+ [periplasm] + Hexadecanoate (n-C16:0) [periplasm] -> H+ [cytosol] + Hexadecanoate (n-C16:0) [cytosol] | several | - | - | -
Ydroxyphenylacetate transport in via proton symporter | H+ [extracellular space] + 4-Hydroxyphenylacetate [extracellular space] <-> H+ [cytosol] + 4-Hydroxyphenylacetate [cytosol] | several | - | - | -
Indoleacetaldehyde transport  extracellular | Indole 3 acetaldehyde [cytosol] <-> Indole 3 acetaldehyde [extracellular space] | several | - | - | -
L-isoleucine transport via ABC system | ATP [cytosol] + H2O [cytosol] + L-Isoleucine [extracellular space] -> ADP [cytosol] + H+ [cytosol] + L-Isoleucine [cytosol] + Phosphate [cytosol] | several | - | WP_011994616.1 and WP_011994618.1 and WP_011994619.1 and WP_011994620.1 and WP_011994621.1 | -
Potassium transport via uniport (facilitated diffusion) | Potassium [extracellular space] -> Potassium [cytosol] | several | - | WP_011994812.1 and WP_011994813.1 | -
Lactose transport via PEP:Pyr PTS | Phosphoenolpyruvate [cytosol] + Lactose [extracellular space] -> Pyruvate [cytosol] + Lactose-6-phosphate [cytosol] | several | - | - | -
L-leucine transport via ABC system | ATP [cytosol] + H2O [cytosol] + L-Leucine [extracellular space] -> ADP [cytosol] + H+ [cytosol] + L-Leucine [cytosol] + Phosphate [cytosol] | several | - | WP_011994616.1 and WP_011994618.1 and WP_011994619.1 and WP_011994620.1 and WP_011994621.1 | -
Laminoribiose transport via ABC-transporter | ATP [cytosol] + H2O [cytosol] + Laminaribiose [extracellular space] -> ADP [cytosol] + H+ [cytosol] + Phosphate [cytosol] + Laminaribiose [cytosol] | several | - | WP_011993949.1 and WP_011993951.1 and WP_083756795.1 | -
Malate HNa lactate antiporter | L-Lactate [cytosol] + Sodium [cytosol] + 2 H+ [extracellular space] + L-Malate [extracellular space] -> 2 H+ [cytosol] + L-Malate [cytosol] + L-Lactate [extracellular space] + Sodium [extracellular space] | several | - | WP_011993412.1 | -
Namalate symporter | L-Malate [extracellular space] + Sodium [extracellular space] -> L-Malate [cytosol] + Sodium [cytosol] | several | - | - | -
Maltose transport via ABC system | ATP [cytosol] + H2O [cytosol] + Maltose [extracellular space] -> ADP [cytosol] + H+ [cytosol] + Maltose [cytosol] + Phosphate [cytosol] | several | 3.6.3.19 | (WP_011993353.1 and WP_011993633.1 and WP_049751078.1) or (WP_011993949.1 and WP_011993951.1 and WP_083756795.1) | -
MALTHPabc | ATP [cytosol] + H2O [cytosol] + Maltoheptaose [extracellular space] -> ADP [cytosol] + H+ [cytosol] + Maltoheptaose [cytosol] + Phosphate [cytosol] | several | - | WP_011993353.1 and WP_011993633.1 and WP_049751078.1 | -
Maltotriose transport via ABC system | ATP [cytosol] + H2O [cytosol] + Maltotriose [extracellular space] -> ADP [cytosol] + H+ [cytosol] + Maltotriose [cytosol] + Phosphate [cytosol] | several | 3.6.3 | WP_011993949.1 and WP_011993951.1 and WP_083756795.1 | -
MAN1P transport inout via proton symport | H+ [extracellular space] + D-Mannose 1-phosphate [extracellular space] <-> H+ [cytosol] + D-Mannose 1-phosphate [cytosol] | several | - | - | -
Mannobiose transport via ABC transporter | ATP [cytosol] + H2O [cytosol] + Mannobiose (beta-1,4) [extracellular space] -> ADP [cytosol] + H+ [cytosol] + Phosphate [cytosol] + Mannobiose (beta-1,4) [cytosol] | several | - | WP_011994701.1 and WP_011994702.1 and WP_011994703.1 and WP_011994704.1 and WP_011994705.1 | -
Mannotriose transport via ABC transporter | ATP [cytosol] + H2O [cytosol] + Mannotriose (beta-1,4) [extracellular space] -> ADP [cytosol] + H+ [cytosol] + Phosphate [cytosol] + Mannotriose (beta-1,4) [cytosol] | several | - | WP_011994701.1 and WP_011994702.1 and WP_011994703.1 and WP_011994704.1 and WP_011994705.1 | -
Mannotetraose transport via ABC transporter | ATP [cytosol] + H2O [cytosol] + Mannotetraose [extracellular space] -> ADP [cytosol] + H+ [cytosol] + Phosphate [cytosol] + Mannotetraose [cytosol] | several | - | WP_011994701.1 and WP_011994702.1 and WP_011994703.1 and WP_011994704.1 and WP_011994705.1 | -
Melibiose transport via ABC system (import) | ATP [cytosol] + H2O [cytosol] + Melibiose [extracellular space] -> ADP [cytosol] + H+ [cytosol] + Melibiose [cytosol] + Phosphate [cytosol] | several | - | WP_011993949.1 and WP_011993951.1 and WP_083756795.1 | -
Magnesium transport in/out via permease (no H+) | Magnesium [extracellular space] -> Magnesium [cytosol] | several | - | WP_011994671.1 | -
Manganese transport via ABC system | ATP [cytosol] + H2O [cytosol] + Mn2+ [extracellular space] -> ADP [cytosol] + H+ [cytosol] + Mn2+ [cytosol] + Phosphate [cytosol] | several | 3.6.3.35 | - | -
Nitrite transport in via proton symport, reversible | H+ [extracellular space] + Nitrite [extracellular space] <-> H+ [cytosol] + Nitrite [cytosol] | several | - | - | -
Octadecanoate transport via proton symport | H+ [periplasm] + Octadecanoate (n-C18:0) [periplasm] -> H+ [cytosol] + Octadecanoate (n-C18:0) [cytosol] | several | - | - | -
Pdima translocase | Phthiocerol dimycocerosate A (Mtb) [cytosol] -> Phthiocerol dimycocerosate A (Mtb) [extracellular space] | several | - | - | -
L phenylalanine reversible transport via proton symport | H+ [extracellular space] + L-Phenylalanine [extracellular space] <-> H+ [cytosol] + L-Phenylalanine [cytosol] | several | - | - | -
Phosphate transport via ABC system | ATP [cytosol] + H2O [cytosol] + Phosphate [extracellular space] -> ADP [cytosol] + H+ [cytosol] + 2 Phosphate [cytosol] | several | 3.6.3.27 | WP_011994165.1 or (WP_011994578.1 and WP_011994579.1 and WP_011994580.1 and WP_011994581.1) | -
Inorganic diphosphatase (sodium translocation) | H2O [cytosol] + Sodium [cytosol] + Diphosphate [cytosol] -> H+ [cytosol] + 2 Phosphate [cytosol] + Sodium [extracellular space] | several | - | WP_011994498.1 | -
Putrescine transport via ABC system | ATP [cytosol] + H2O [cytosol] + Putrescine [extracellular space] -> ADP [cytosol] + H+ [cytosol] + Phosphate [cytosol] + Putrescine [cytosol] | several | 3.6.3.31 | WP_011993555.1 and WP_041256793.1 and WP_041257063.1 and WP_041257204.1 | -
D-ribose transport via ABC system | ATP [cytosol] + H2O [cytosol] + D-Ribose [extracellular space] -> ADP [cytosol] + H+ [cytosol] + Phosphate [cytosol] + D-Ribose [cytosol] | several | 3.6.3.17 | WP_011993353.1 and WP_011993633.1 and WP_049751078.1 | -
Riboflavin transport in via proton symport | H+ [extracellular space] + Riboflavin [extracellular space] -> H+ [cytosol] + Riboflavin [cytosol] | several | - | WP_011993620.1 | -
Spermidine transport via ABC system | ATP [cytosol] + H2O [cytosol] + Spermidine [extracellular space] -> ADP [cytosol] + H+ [cytosol] + Phosphate [cytosol] + Spermidine [cytosol] | several | 3.6.3.31 | WP_011993555.1 and WP_041256793.1 and WP_041257063.1 and WP_041257204.1 | -
Thymine transport inout via proton symport | H+ [extracellular space] + Thymine [extracellular space] <-> H+ [cytosol] + Thymine [cytosol] | several | - | - | -
Trehalose  transport via ABC system | ATP [cytosol] + H2O [cytosol] + Trehalose [extracellular space] -> ADP [cytosol] + H+ [cytosol] + Phosphate [cytosol] + Trehalose [cytosol] | several | - | WP_011993353.1 and WP_011993633.1 and WP_049751078.1 | -
Tetradecanoate transport via proton symport | H+ [periplasm] + Tetradecanoate (n-C14:0) [periplasm] -> H+ [cytosol] + Tetradecanoate (n-C14:0) [cytosol] | several | - | - | -
L-valine transport via ABC system | ATP [cytosol] + H2O [cytosol] + L-Valine [extracellular space] -> ADP [cytosol] + H+ [cytosol] + Phosphate [cytosol] + L-Valine [cytosol] | several | - | WP_011994616.1 and WP_011994618.1 and WP_011994619.1 and WP_011994620.1 and WP_011994621.1 | -
Xylotriose ABC transport | ATP [cytosol] + H2O [cytosol] + Xylotriose [extracellular space] -> ADP [cytosol] + H+ [cytosol] + Phosphate [cytosol] + Xylotriose [cytosol] | several | - | - | -
D-xylose transport via ABC system | ATP [cytosol] + H2O [cytosol] + D-Xylose [extracellular space] -> ADP [cytosol] + H+ [cytosol] + Phosphate [cytosol] + D-Xylose [cytosol] | several | - | (WP_011993353.1 and WP_011993633.1 and WP_049751078.1) or (WP_011994710.1 and WP_011994711.1 and WP_011994712.1 and WP_041256756.1 and WP_041256980.1) | -
Oligo-xylan ABC transport | ATP [cytosol] + H2O [cytosol] + Xylan (4 backbone units, 1 glcur side chain) [extracellular space] -> ADP [cytosol] + H+ [cytosol] + Phosphate [cytosol] + Xylan (4 backbone units, 1 glcur side chain) [cytosol] | several | - | WP_011994710.1 and WP_011994711.1 and WP_011994712.1 and WP_041256756.1 and WP_041256980.1 | -
Xylobiose ABC transport | ATP [cytosol] + H2O [cytosol] + Xylobiose [extracellular space] -> ADP [cytosol] + H+ [cytosol] + Phosphate [cytosol] + Xylobiose [cytosol] | several | - | - | -
Zinc transport out via antiport | Zinc [cytosol] + H+ [extracellular space] + Potassium [extracellular space] -> H+ [cytosol] + Potassium [cytosol] + Zinc [extracellular space] | several | - | WP_011993940.1 | -
Zinc transport via ABC system | ATP [cytosol] + H2O [cytosol] + Zinc [extracellular space] -> ADP [cytosol] + H+ [cytosol] + Phosphate [cytosol] + Zinc [cytosol] | several | 3.6.3.5 | WP_011994027.1 and WP_011994028.1 and WP_011994029.1 | -

Genes: WP_011994616.1, WP_011994618.1, WP_011994619.1, WP_011994620.1, WP_011994621.1, WP_011994701.1, WP_011994702.1, WP_011994703.1, WP_011994704.1, WP_011994705.1, WP_011993447.1, WP_011993551.1, WP_011993445.1, WP_011994251.1, WP_049750984.1, WP_011993949.1, WP_011993951.1, WP_083756795.1, WP_011993353.1, WP_011993633.1, WP_049751078.1, WP_011994220.1, WP_011994221.1, WP_011993431.1, WP_011993433.1, WP_041257036.1, WP_011994812.1, WP_011994813.1, WP_011993412.1, WP_011994671.1, WP_011994165.1, WP_011994578.1, WP_011994579.1, WP_011994580.1, WP_011994581.1, WP_011994498.1, WP_011993555.1, WP_041256793.1, WP_041257063.1, WP_041257204.1, WP_011993620.1, WP_011994710.1, WP_011994711.1, WP_011994712.1, WP_041256756.1, WP_041256980.1, WP_011993940.1, WP_011994027.1, WP_011994028.1, WP_011994029.1